Organism: Colletotrichum spinosum. Proteins placed by automatic annotation (unreviewed entries).

Sub-pathway: IMP from 5-formamido-1-(5-phospho-D-ribosyl)imidazole-4-carboxamide
Step 1 of 1: IMP cyclohydrolase (EC 3.5.4.10); phosphoribosylaminoimidazolecarboxamide formyltransferase (EC 2.1.2.3). Genes: ADE17 (C8035_v000341, A0A4R8PY76)
  IMP + H2O = 5-formamido-1-(5-phospho-D-ribosyl)imidazole-4-carboxamide [RHEA:18445]
  (6R)-10-formyltetrahydrofolate + 5-amino-1-(5-phospho-beta-D-ribosyl)imidazole-4-carboxamide = 5-formamido-1-(5-phospho-D-ribosyl)imidazole-4-carboxamide + (6S)-5,6,7,8-tetrahydrofolate [RHEA:22192]

Sub-pathway: N(1)-(5-phospho-D-ribosyl)glycinamide from 5-phospho-alpha-D-ribose 1-diphosphate
Step 1 of 2: amidophosphoribosyltransferase (EC 2.4.2.14). Genes: ade4 (C8035_v003544, A0A4R8PVV5)
  5-phospho-beta-D-ribosylamine + L-glutamate + diphosphate = 5-phospho-alpha-D-ribose 1-diphosphate + L-glutamine + H2O [RHEA:14905]

Sub-pathway: N(2)-formyl-N(1)-(5-phospho-D-ribosyl)glycinamide from N(1)-(5-phospho-D-ribosyl)glycinamide (10-formyl THF route)
Step 1 of 1: phosphoribosylglycinamide formyltransferase 1 (EC 2.1.2.2). Genes: ade5 (C8035_v003989, A0A4R8PVK3)
  N(1)-(5-phospho-beta-D-ribosyl)glycinamide + (6R)-10-formyltetrahydrofolate = N(2)-formyl-N(1)-(5-phospho-beta-D-ribosyl)glycinamide + (6S)-5,6,7,8-tetrahydrofolate + H(+) [RHEA:15053]

Sub-pathway: 5-amino-1-(5-phospho-D-ribosyl)imidazole from N(2)-formyl-N(1)-(5-phospho-D-ribosyl)glycinamide
Step 1 of 2: phosphoribosylformylglycinamidine synthase (EC 6.3.5.3). Genes: ADE6 (C8035_v000120, A0A4R8PXC8)
  N(2)-formyl-N(1)-(5-phospho-beta-D-ribosyl)glycinamide + L-glutamine + ATP + H2O = 2-formamido-N(1)-(5-O-phospho-beta-D-ribosyl)acetamidine + L-glutamate + ADP + phosphate + H(+) [RHEA:17129]
Step 2 of 2: phosphoribosylformylglycinamidine cyclo-ligase (EC 6.3.3.1); phosphoribosylamine--glycine ligase (EC 6.3.4.13). Genes: ade1 (C8035_v002539, A0A4V3HS71)
  2-formamido-N(1)-(5-O-phospho-beta-D-ribosyl)acetamidine + ATP = 5-amino-1-(5-phospho-beta-D-ribosyl)imidazole + ADP + phosphate + H(+) [RHEA:23032]
  5-phospho-beta-D-ribosylamine + glycine + ATP = N(1)-(5-phospho-beta-D-ribosyl)glycinamide + ADP + phosphate + H(+) [RHEA:17453]

Sub-pathway: 5-amino-1-(5-phospho-D-ribosyl)imidazole-4-carboxylate from 5-amino-1-(5-phospho-D-ribosyl)imidazole (carboxylase route)
Step 1 of 1: phosphoribosylaminoimidazole carboxylase (EC 4.1.1.21). Genes: ADE2 (C8035_v000262, A0A4R8PXQ0)
  5-amino-1-(5-phospho-D-ribosyl)imidazole-4-carboxylate + H(+) = 5-amino-1-(5-phospho-beta-D-ribosyl)imidazole + CO2 [RHEA:10792]

Sub-pathway: 5-amino-1-(5-phospho-D-ribosyl)imidazole-4-carboxamide from 5-amino-1-(5-phospho-D-ribosyl)imidazole-4-carboxylate
Step 2 of 2: adenylosuccinate lyase (EC 4.3.2.2). Genes: C8035_v001783 (A0A4R8Q3N7)
  N(6)-(1,2-dicarboxyethyl)-AMP = fumarate + AMP [RHEA:16853]
  (2S)-2-[5-amino-1-(5-phospho-beta-D-ribosyl)imidazole-4-carboxamido]succinate = 5-amino-1-(5-phospho-beta-D-ribosyl)imidazole-4-carboxamide + fumarate [RHEA:23920]
Step 2 of 2: adenylosuccinate lyase (EC 4.3.2.2). Genes: C8035_v007106 (A0A4R8QAE1)
  (2S)-2-[5-amino-1-(5-phospho-beta-D-ribosyl)imidazole-4-carboxamido]succinate = 5-amino-1-(5-phospho-beta-D-ribosyl)imidazole-4-carboxamide + fumarate [RHEA:23920]
  N(6)-(1,2-dicarboxyethyl)-AMP = fumarate + AMP [RHEA:16853]

Not placed at a step:
Other members. Genes: ADE1-0 (C8035_v005834, A0A4R8QS21)

Pathway: IMP biosynthesis via de novo pathway (purine metabolism) in Colletotrichum spinosum.
